Pavir.6KG307800 targets
Panicum virgatum, PlantRegMap

Method: promoter motif matches that lie in conserved elements or pass the FunTFBS conservation filter

Targets with a functional binding site (FunTFBS) (74):
Pavir.4NG015500 Pavir.4NG224300 Pavir.8KG344800 Pavir.8KG344900 Pavir.7KG168500 Pavir.8NG130200 Pavir.J484300 Pavir.6NG290500 Pavir.9NG026100 Pavir.1KG473800 Pavir.J599500 Pavir.J571700 Pavir.2NG171200 Pavir.5KG383200 Pavir.7NG193400 Pavir.2KG395800 Pavir.9NG026000 Pavir.7NG295500 Pavir.3KG452300 Pavir.3KG547900 Pavir.1KG262800 Pavir.2KG051100 Pavir.2KG034800 Pavir.5KG028800 Pavir.8KG105500
Pavir.J708200 Pavir.1NG348200 Pavir.9KG059300 Pavir.7KG133900 Pavir.9NG104700 Pavir.8NG323600 Pavir.6KG080500 Pavir.9NG089000 Pavir.9KG561400 Pavir.5NG411100 Pavir.2NG476700 Pavir.J454000 Pavir.3NG223500 Pavir.7KG350500 Pavir.2NG330100 Pavir.9NG786100 Pavir.1NG536200 Pavir.5KG287500 Pavir.J669000 Pavir.4NG164500 Pavir.5KG062700 Pavir.2NG220000 Pavir.5KG052500 Pavir.3NG228200 Pavir.6KG336700
Pavir.7NG381200 Pavir.1NG455700 Pavir.2KG322600 Pavir.J495000 Pavir.5NG415000 Pavir.7NG381300 Pavir.J287300 Pavir.3NG228300 Pavir.2NG386800 Pavir.7KG422400 Pavir.9NG380100 Pavir.5KG597700 Pavir.2NG023700 Pavir.8KG035700 Pavir.2NG214100 Pavir.5NG529900 Pavir.5NG277400 Pavir.2KG407300 Pavir.5KG335500 Pavir.2KG086900 Pavir.2NG423700 Pavir.3NG087000 Pavir.5KG071100 Pavir.8KG364200

Targets with a motif in a conserved element (181):
Pavir.9KG648300, Pavir.9KG456200, Pavir.5NG090100, Pavir.2KG234800, Pavir.3NG096900, Pavir.2KG450200, Pavir.5NG218900, Pavir.3NG223300, Pavir.9KG648400, Pavir.2NG212800, Pavir.7KG267300, Pavir.1KG035200, Pavir.9KG570600, Pavir.1KG107700, Pavir.9NG568200, Pavir.9NG640200, Pavir.9KG423800, Pavir.6NG124800, Pavir.2KG314200, Pavir.8KG070100, Pavir.9NG392200, Pavir.3KG164200, Pavir.1NG390600, Pavir.9KG313300, Pavir.9KG503000,
Pavir.9NG127700, Pavir.5KG670400, Pavir.5NG617700, Pavir.9NG077000, Pavir.5NG286500, Pavir.9NG694000, Pavir.J472500, Pavir.5NG640200, Pavir.1NG375900, Pavir.3NG028400, Pavir.3NG277800, Pavir.1KG504100, Pavir.5KG236700, Pavir.1NG481900, Pavir.5NG232400, Pavir.7KG248000, Pavir.9KG027300, Pavir.9NG102600, Pavir.J266100, Pavir.1NG562900, Pavir.9KG418500, Pavir.3NG262300, Pavir.8NG252700, Pavir.3KG140800, Pavir.2KG412300,
Pavir.6NG243200, Pavir.1NG450000, Pavir.5NG576800, Pavir.6NG300500, Pavir.3KG193800, Pavir.5NG581000, Pavir.5KG010700, Pavir.6KG392300, Pavir.2KG103400, Pavir.9KG284300, Pavir.8NG271700, Pavir.3KG313600, Pavir.5KG639300, Pavir.8KG313100, Pavir.3KG262000, Pavir.2KG201000, Pavir.7KG269700, Pavir.9KG415700, Pavir.J341700, Pavir.4KG282500, Pavir.5NG617600, Pavir.5NG405400, Pavir.8NG315100, Pavir.J300000, Pavir.1KG034400,
Pavir.6NG286900, Pavir.1KG451400, Pavir.9KG650900, Pavir.8NG165100, Pavir.3KG362200, Pavir.7KG315200, Pavir.8NG018500, Pavir.5KG192600, Pavir.1NG388500, Pavir.1KG179000, Pavir.2KG456900, Pavir.4NG221800, Pavir.4KG192900, Pavir.1NG509100, Pavir.7NG438300, Pavir.3NG316800, Pavir.6NG072200, Pavir.5KG607300, Pavir.3KG418400, Pavir.5NG272500, Pavir.7KG421400, Pavir.7KG154800, Pavir.7KG222300, Pavir.3KG213900, Pavir.5NG474900,
Pavir.8NG225000, Pavir.5KG752200, Pavir.1NG551500, Pavir.6NG024100, Pavir.1KG114000, Pavir.7NG449100, Pavir.5NG448400, Pavir.3NG222200, Pavir.4KG045400, Pavir.6KG250500, Pavir.7KG400500, Pavir.5KG124200, Pavir.5KG619000, Pavir.6KG171200, Pavir.7NG317400, Pavir.5NG271300, Pavir.2KG168600, Pavir.6KG018800, Pavir.6NG322900, Pavir.5KG639200, Pavir.3KG372800, Pavir.7NG438400, Pavir.5KG362300, Pavir.3KG399700, Pavir.6NG001800,
Pavir.6KG162300, Pavir.6KG006300, Pavir.8NG030800, Pavir.3KG310900, Pavir.3KG057300, Pavir.1KG406100, Pavir.7KG377600, Pavir.J538700, Pavir.7NG157000, Pavir.5KG329900, Pavir.6NG312600, Pavir.7NG000600, Pavir.2NG405900, Pavir.3KG329900, Pavir.5NG044900, Pavir.5KG044700, Pavir.9NG040100, Pavir.3KG157300, Pavir.1KG556400, Pavir.3KG330000, Pavir.2NG531600, Pavir.9NG520600, Pavir.9KG450900, Pavir.6KG392400, Pavir.6NG057800,
Pavir.2KG215100, Pavir.2KG486900, Pavir.5KG563200, Pavir.5NG574400, Pavir.6KG404000, Pavir.9NG779000, Pavir.1KG041600, Pavir.2KG074500, Pavir.7NG338000, Pavir.1NG260300, Pavir.3KG091300, Pavir.7KG267200, Pavir.3KG461600, Pavir.1KG030000, Pavir.9KG511100, Pavir.3KG182400, Pavir.1NG245300, Pavir.2NG598300, Pavir.2KG590800, Pavir.6KG363900, Pavir.8NG171900, Pavir.6KG357600, Pavir.6KG317200, Pavir.8NG297400, Pavir.2NG286400,
Pavir.9NG416200, Pavir.4NG027600, Pavir.J102800, Pavir.1KG414200, Pavir.9KG620200, Pavir.8KG323500
